A KEGG organism pathway
Organism: Prodigiosinella confusarubida ATCC 39006 (Prokaryotes > Bacteria > Enterobacteria > Prodigiosinella)
The steps and any description are KEGG's general ones. This genome's genes are matched to them by orthology.

[Interactions and regulation (reference wiring, genes placed by orthology)]
  CWC46_11365 [cheA] activates CWC46_11390 [cheY], CWC46_11385 [cheB] and CWC46_17580 [cheV] by phosphorylation.
  CWC46_11385 [cheB] activates and inhibits CWC46_07010 [mcp] group (CWC46_07010 [mcp], CWC46_19165 [mcp], CWC46_06555 [mcp], CWC46_19320 [mcp], CWC46_02960 [mcp], CWC46_11695 [mcp], CWC46_16050 [mcp], CWC46_03330 [mcp], CWC46_18215 [mcp], CWC46_22665 [mcp], CWC46_14725 [mcp], CWC46_21180 [mcp], CWC46_13905 [tsr], CWC46_11375 [tsr], CWC46_06980 [tsr], CWC46_01395 [tar], CWC46_22530 [trg], CWC46_05745 [trg], CWC46_11340 [trg]) by demethylation.
  CWC46_07010 [mcp] group activates the complex of CWC46_11370 [cheW] + CWC46_11365 [cheA].
  CWC46_11390 [cheY] acts indirectly on the complex of CWC46_11505 [fliN] + CWC46_11510 [fliM] + CWC46_11540 [fliG].
  The complex of CWC46_11505 [fliN] + CWC46_11510 [fliM] + CWC46_11540 [fliG] acts indirectly on the complex of motA + CWC46_11360 [motB].
  CWC46_11380 [cheR] activates and inhibits CWC46_07010 [mcp] group by methylation.
  CWC46_11395 [cheZ] inhibits CWC46_11390 [cheY] by dephosphorylation.
  CWC46_11505 [fliN] inhibits CWC46_11390 [cheY] by dephosphorylation.
  Maltose activates CWC46_20540 [malE].
  CWC46_20540 [malE] activates CWC46_01395 [tar].
  CWC46_01395 [tar] activates the complex of CWC46_11370 [cheW] + CWC46_11365 [cheA].
  D-Ribose activates CWC46_05700 [rbsB]/CWC46_02460 [rbsB].
  CWC46_05700 [rbsB]/CWC46_02460 [rbsB] activates CWC46_22530 [trg]/CWC46_05745 [trg]/CWC46_11340 [trg].
  CWC46_22530 [trg]/CWC46_05745 [trg]/CWC46_11340 [trg] activates the complex of CWC46_11370 [cheW] + CWC46_11365 [cheA].
  D-Galactose activates CWC46_18590 [mglB].
  CWC46_18590 [mglB] activates CWC46_22530 [trg]/CWC46_05745 [trg]/CWC46_11340 [trg].
  Dipeptide activates CWC46_03135 [dppA].
  Serine activates CWC46_13905 [tsr]/CWC46_11375 [tsr]/CWC46_06980 [tsr].
  CWC46_13905 [tsr]/CWC46_11375 [tsr]/CWC46_06980 [tsr] activates the complex of CWC46_11370 [cheW] + CWC46_11365 [cheA].
  L-Aspartate activates CWC46_01395 [tar].

[Genes]
  CWC46_07010: methyl-accepting chemotaxis protein [K03406]
  CWC46_19165: methyl-accepting chemotaxis protein [K03406]
  CWC46_06555: methyl-accepting chemotaxis protein [K03406]
  CWC46_19320: methyl-accepting chemotaxis protein [K03406]
  CWC46_02960: methyl-accepting chemotaxis protein [K03406]
  CWC46_11695: methyl-accepting chemotaxis protein [K03406]
  CWC46_16050: methyl-accepting chemotaxis protein [K03406]
  CWC46_03330: methyl-accepting chemotaxis protein [K03406]
  CWC46_18215: methyl-accepting chemotaxis protein [K03406]
  CWC46_22665: methyl-accepting chemotaxis protein [K03406]
  CWC46_14725: methyl-accepting chemotaxis protein [K03406]
  CWC46_21180: chemotaxis protein [K03406]
  CWC46_13905: methyl-accepting chemotaxis protein [K05874]
  CWC46_11375: methyl-accepting chemotaxis protein II [K05874]
  CWC46_06980: methyl-accepting chemotaxis protein [K05874]
  CWC46_01395: methyl-accepting chemotaxis protein [K05875]
  CWC46_22530: methyl-accepting chemotaxis protein [K05876]
  CWC46_05745: methyl-accepting chemotaxis protein [K05876]
  CWC46_11340: methyl-accepting chemotaxis protein [K05876]
  CWC46_20540: maltose/maltodextrin ABC transporter substrate-binding protein MalE [K10108]
  CWC46_05700: sugar ABC transporter substrate-binding protein [K10439]
  CWC46_02460: ribose ABC transporter substrate-binding protein RbsB [K10439]
  CWC46_18590: galactose/glucose ABC transporter substrate-binding protein MglB [K10540]
  CWC46_03135: ABC transporter substrate-binding protein [K12368]
  CWC46_11365: chemotaxis protein CheA [K03407; EC 2.7.13.3]
  CWC46_11370: chemotaxis protein CheW [K03408]
  CWC46_11390: chemotaxis protein CheY [K03413]
  CWC46_11395: protein phosphatase CheZ [K03414]
  CWC46_11385: chemotaxis response regulator protein-glutamate methylesterase [K03412; EC 3.1.1.61, 3.5.1.44]
  CWC46_17580: chemotaxis protein CheV [K03415]
  CWC46_11380: protein-glutamate O-methyltransferase CheR [K00575; EC 2.1.1.80]
  CWC46_11540: flagellar motor switch protein FliG [K02410]
  CWC46_11510: flagellar motor switch protein FliM [K02416]
  CWC46_11505: flagellar motor switch protein FliN [K02417]
  motA (CWC46_11355): flagellar motor stator protein MotA [K02556]
  CWC46_11360: motility protein MotB [K02557]

This pathway is Bacterial chemotaxis - Prodigiosinella confusarubida ATCC 39006.
KEGG pathway serq02030
Class: Cellular Processes > Cell motility
